Virion - Hepatitis viruses - Humulus lupulus (common hop)
KEGG pathway hlp03272
Organism: Humulus lupulus (common hop) (Eukaryotes > Plants > Eudicots > Hemp family)
The steps and any description are KEGG's general ones. This genome's genes are matched to them by orthology.
Only part of this genome's gene assignments is listed here.
Class: Genetic Information Processing > Information processing in viruses

Genes:
* 133834501: dipeptidyl-peptidase 4 [K01278; EC 3.4.14.5]
* 133821837: programmed cell death 6-interacting protein [K12200]
* 133790988: charged multivesicular body protein 7 [K15053]
